Complex: Predicted complex GH2-KEAP1-METAP1-TCERG1 and others
Organism: Homo sapiens
Complex Portal accession: CPX-18690

Components:
TCERG1 (Transcription elongation regulator 1, UniProt O14776)
GH2 (Growth hormone variant, UniProt P01242)
METAP1 (Methionine aminopeptidase 1, UniProt P53582)
KEAP1 (Kelch-like ECH-associated protein 1, UniProt Q14145)
ZNG1F (Zinc-regulated GTPase metalloprotein activator 1F, UniProt Q4V339)
ZNG1B (Zinc-regulated GTPase metalloprotein activator 1B, UniProt Q8IUF1)
ZNG1A (Zinc-regulated GTPase metalloprotein activator 1A, UniProt Q9BRT8)

hu.MAP: huMAP3_10548.1
Evidence: machine learning method evidence used in automatic assertion (ECO:0008004)